Pathway: Alanine, aspartate and glutamate metabolism - Kineothrix sedimenti
KEGG pathway ksi00250
Organism: Kineothrix sedimenti (Prokaryotes > Bacteria > Clostridia > Kineothrix)
Projected from a reference pathway through KEGG orthologs, so not all of it need apply to this organism.
Only part of this genome's gene assignments is listed here.
Class: Metabolism > Amino acid metabolism

Reactions:
  L-Glutamate <=> Ammonia + 2-Oxoglutarate. L-Glutamate + NADP+ + H2O <=> 2-Oxoglutarate + Ammonia + NADPH + H+ (R00248, EC 1.4.1.13, 1.4.1.4). Catalysed by glutamate dehydrogenase (NADP+): gdhA (V6984_14250); glutamate synthase (NADPH) large chain: gltB (V6984_17495).
  L-Glutamine + 2-Oxoglutarate => L-Glutamate. 2 L-Glutamate + NADP+ <=> L-Glutamine + 2-Oxoglutarate + NADPH + H+ (R00114, EC 1.4.1.13). Catalysed by glutamate synthase (NADPH) large chain: gltB.
  L-Glutamine => D-Glucosamine 6-phosphate. L-Glutamine + D-Fructose 6-phosphate <=> L-Glutamate + D-Glucosamine 6-phosphate (R00768, EC 2.6.1.16). Catalysed by glutamine---fructose-6-phosphate transaminase (isomerizing): glmS (V6984_02675).
  L-Alanine <=> Pyruvate. L-Alanine + 2-Oxoglutarate <=> Pyruvate + L-Glutamate (R00258, EC 2.6.1.2). Catalysed by alanine-synthesizing transaminase: V6984_20015.
  L-Aspartate => L-Asparagine. ATP + L-Aspartate + Ammonia <=> AMP + Diphosphate + L-Asparagine (R00483, EC 6.3.1.1). Catalysed by aspartate--ammonia ligase: asnA (V6984_17425).
  L-Aspartate <=> L-Asparagine. ATP + L-Aspartate + L-Glutamine + H2O <=> AMP + Diphosphate + L-Asparagine + L-Glutamate (R00578, EC 6.3.5.4). Catalysed by asparagine synthase (glutamine-hydrolysing): asnB (V6984_03680), asnB (V6984_18700), asnB (V6984_18715).
  N6-(1,2-Dicarboxyethyl)-AMP => Fumarate. N6-(1,2-Dicarboxyethyl)-AMP <=> Fumarate + AMP (R01083, EC 4.3.2.2). Catalysed by adenylosuccinate lyase: purB (V6984_16405).
  L-Aspartate => N-Carbamoyl-L-aspartate. Carbamoyl phosphate + L-Aspartate <=> Orthophosphate + N-Carbamoyl-L-aspartate (R01397, EC 2.1.3.2). Catalysed by aspartate carbamoyltransferase catalytic subunit: pyrB (V6984_14760).
  N-(L-Arginino)succinate => Fumarate. N-(L-Arginino)succinate <=> Fumarate + L-Arginine (R01086, EC 4.3.2.1). Catalysed by argininosuccinate lyase: argH (V6984_11055).
